# LOC106328381 targets

Organism: Brassica oleracea
Source: PlantRegMap

Genes with the motif in their promoter (524):
LOC106331589, LOC106297069, LOC106342086, LOC106295076, LOC106307206, LOC106342670, LOC106339835, LOC106304278, LOC106336151, LOC106292555, LOC106338019, LOC106310775, LOC106312114, LOC106344479, LOC106306999, LOC106320485, LOC106299607, LOC106294438, LOC106327505, LOC106319092, LOC106327963, LOC106321685, LOC106309685, LOC106331427, LOC106314902,
LOC106326887, LOC106315670, LOC106299203, LOC106294564, LOC106333597, LOC106328466, LOC106307413, LOC106308015, LOC106292584, LOC106337056, LOC106337501, LOC106330378, LOC106334616, LOC106331627, LOC106310934, LOC106313966, LOC106337172, LOC106305011, LOC106324218, LOC106293659, LOC106299968, LOC106301888, LOC106313723, LOC106312635, LOC106297726,
LOC106314778, TRNAG-GCC, LOC106305839, LOC106304089, LOC106309740, LOC106308935, LOC106307683, LOC106311368, LOC106341019, LOC106339045, LOC106329084, LOC106309913, LOC106310309, LOC106329667, LOC106311548, LOC106299393, LOC106302204, LOC106333698, LOC106317800, LOC106302412, LOC106315657, LOC106313906, LOC106338062, LOC106319150, LOC106295527,
LOC106308528, LOC106312364, LOC106333043, LOC106303988, LOC106320007, LOC106305355, LOC106294398, LOC106307639, LOC106335370, LOC106295288, LOC106315532, LOC106313680, LOC106333069, LOC106328333, LOC106307430, LOC106304207, LOC106332516, LOC106332207, LOC106328486, LOC106342235, LOC106341321, LOC106292787, LOC106316704, LOC106307847, LOC106344523,
LOC106330371, LOC106313919, LOC106330265, LOC106309648, LOC106340109, TRNAR-ACG, LOC106341662, LOC106306277, LOC106322682, LOC106318386, LOC106292902, LOC106299175, LOC106319142, LOC106295685, LOC106321223, LOC106307332, LOC106306585, LOC106318027, LOC106295382, LOC106302494, LOC106307703, LOC106295745, LOC106302432, LOC106324046, LOC106332775,
LOC106315399, LOC106307985, LOC106333289, LOC106334555, LOC106343947, LOC106320697, LOC106309551, LOC106340869, LOC106331485, LOC106322751, LOC106332144, LOC106335785, LOC106338264, LOC106320556, LOC106297141, LOC106312877, LOC106333334, LOC106318120, LOC106300436, LOC106295577, LOC106296514, LOC106315773, LOC106327310, LOC106340975, LOC106312612,
LOC106339377, LOC106305931, LOC106304756, TRNAV-CAC, LOC106337053, LOC106325684, LOC106302395, LOC106335307, LOC106344657, LOC106308010, LOC106302319, LOC106308263, LOC106329305, LOC106334279, LOC106320376, LOC106323494, LOC106312144, LOC106311607, LOC106323901, LOC106325079, LOC106334535, LOC106339866, LOC106335166, LOC106331145, LOC106342861,
LOC106297444, LOC106343441, LOC106327750, LOC106314715, LOC106300586, LOC106341104, LOC106297969, LOC106311020, LOC106326590, LOC106328719, LOC106315603, LOC106342168, LOC106311657, LOC106328273, LOC106339001, LOC106307902, LOC106300230, LOC106313040, LOC106328615, LOC106319953, LOC106338263, LOC106341050, LOC106308643, LOC106301054, LOC106337908,
LOC106295384, LOC106334650, LOC106321019, LOC106333623, LOC106309541, LOC106295057, LOC106330979, LOC106339341, LOC106324795, LOC106300213, LOC106302241, LOC106309613, LOC106304023, LOC106296471, LOC106340672, LOC106299890, LOC106326522, LOC106302035, LOC106331103, LOC106294657, LOC106310253, LOC106334466, LOC106317901, LOC106338774, LOC106300169,
LOC106331513, LOC106335857, LOC106292482, LOC106312710, LOC106340776, LOC106298273, LOC106330900, LOC106313227, LOC106317948, LOC106326235, LOC106298491, LOC106306594, LOC106342951, LOC106313933, LOC106321495, LOC106307705, LOC106338171, LOC106326119, LOC106299900, LOC106300341, LOC106318446, LOC106336972, LOC106332464, LOC106320048, LOC106332183,
LOC106295872, LOC106300971, LOC106320926, LOC106319053, LOC106314407, LOC106319504, LOC106311906, LOC106312396, LOC106317423, LOC106299905, LOC106343028, LOC106342848, LOC106294328, TRNAT-UGU, LOC106315838, LOC106342932, LOC106315198, LOC106295225, LOC106342599, LOC106324948, LOC106324064, LOC106322864, LOC106302094, LOC106317738, LOC106301680,
LOC106329336, LOC106329092, LOC106308534, LOC106341581, LOC106306943, LOC106309354, LOC106312735, LOC106344649, LOC106293944, LOC106327394, LOC106296040, LOC106336637, LOC106319036, LOC106308155, LOC106331441, LOC106320091, LOC106328732, LOC106305215, LOC106297005, LOC106307004, LOC106317875, LOC106318451, LOC106316052, LOC106319271, LOC106301015,
LOC106322409, LOC106312407, LOC106317801, LOC106327216, LOC106330731, LOC106293901, LOC106299855, LOC106325573, LOC106321305, LOC106324869, LOC106335373, LOC106318563, LOC106298626, LOC106311485, LOC106313987, LOC106330136, LOC106318383, LOC106306875, LOC106324755, LOC106322421, LOC106344524, LOC106301764, LOC106307964, LOC106312454, LOC106339265,
LOC106302247, LOC106334463, LOC106315398, LOC106336871, LOC106300578, LOC106293207, LOC106340585, LOC106296290, LOC106299891, LOC106343180, LOC106295721, LOC106294496, LOC106313087, LOC106301865, LOC106294655, LOC106300455, LOC106342819, LOC106341627, LOC106333047, LOC106329761, LOC106301806, LOC106339395, LOC106342095, LOC106321209, LOC106298691,
LOC106321961, LOC106343390, LOC106295774, LOC106301940, LOC106320860, LOC106319731, LOC106322348, LOC106299142, LOC106335915, LOC106328385, LOC106323136, LOC106338159, LOC106326819, LOC106338922, LOC106332016, LOC106337536, LOC106309200, LOC106344798, LOC106341712, LOC106314631, LOC106292303, LOC106305038, LOC106325460, LOC106296385, LOC106325254,
LOC106334282, LOC106326055, LOC106301310, LOC106292266, LOC106315122, LOC106300687, LOC106336457, LOC106323367, LOC106297658, LOC106322886, LOC106319244, LOC106309131, LOC106327851, LOC106312330, LOC106341626, LOC106329321, LOC106326411, LOC106339183, TRNAR-UCU, TRNAE-CUC, LOC106323980, LOC106317142, LOC106319340, LOC106338775, LOC106322992,
LOC106327233, LOC106323575, LOC106326717, LOC106318554, LOC106298993, LOC106328600, LOC106333639, LOC106321757, LOC106320598, LOC106317905, LOC106320403, LOC106329923, LOC106292638, LOC106301864, LOC106327788, LOC106326922, LOC106295969, LOC106301591, LOC106325311, LOC106297364, LOC106292770, LOC106343380, LOC106301581, LOC106303164, LOC106299496,
LOC106321653, LOC106335348, LOC106318017, LOC106319599, LOC106303585, LOC106319582, LOC106312335, LOC106297100, LOC106299646, LOC106318029, LOC106318902, LOC106314605, LOC106329552, LOC106338770, LOC106315451, LOC106297622, LOC106306736, LOC106307764, LOC106313255, LOC106322935, LOC106308554, LOC106292891, LOC106339702, LOC106319706, LOC106327334,
LOC106307003, LOC106299831, LOC106339882, LOC106339774, LOC106300629, LOC106324186, LOC106298478, LOC106297615, LOC106335442, LOC106322900, LOC106322489, LOC106318098, LOC106327177, LOC106308356, LOC106327179, LOC106306706, LOC106342979, LOC106308168, LOC106297473, LOC106338365, LOC106318980, LOC106308366, LOC106294502, LOC106330807, LOC106331620,
TRNAR-CCG, LOC106340287, LOC106298898, LOC106323203, LOC106296726, LOC106343259, LOC106318898, TRNAP-CGG, LOC106336868, LOC106328239, LOC106301772, LOC106344366, LOC106306786, LOC106329714, LOC106319355, LOC106341350, LOC106311566, LOC106305415, LOC106300143, LOC106321337, LOC106323262, LOC106339940, LOC106325083, LOC106319765, LOC106301079,
LOC106341086, LOC106296110, LOC106323583, LOC106341472, LOC106337514, LOC106300568, LOC106301814, LOC106305886, LOC106323992, LOC106329844, LOC106313772, LOC106328978, LOC106293455, LOC106319500, TRNAR-UCG, LOC106337038, LOC106302345, LOC106309731, LOC106331430, LOC106308757, LOC106335931, LOC106301745, LOC106333804, LOC106327590
